Protein biosynthesis > translation initiation > mRNA loading > mRNA unwinding factor (eIF4A)
Sequoiadendron giganteum, MapMan bin assignment (PLAZA 5.0)

Identifier: 17.4.2.1
Parent bin: Protein biosynthesis > translation initiation > mRNA loading

Genes assigned to this bin (3):
- SEGI_09737
- SEGI_11612
- SEGI_06944
